GDP-alpha-D-mannose biosynthesis in Gardnerella vaginalis

Class: Nucleotide-sugar biosynthesis. Proteins placed by automatic annotation (unreviewed entries).

Other members. Genes: AXE76_00850 (A0A3E1IP98)
